Organism: Mus musculus

Inferred computationally, by protein orthology, from the curated human pathway; names of forms and residue numbers follow that pathway's proteins.

Steps, following the curated links (steps without a link are placed after those that make their inputs):

1. G6PD multimers dehydrogenate G6P
Equation: G6P + NADP+ -> NADPH + H+ + 6-Phospho-D-glucono-1,5-lactone
Takes place in: cytosol
Catalysed by: G6PD dimer and tetramer, glucose-6-phosphate dehydrogenase activity (EC 1.1.1.49)
Where:
  G6P = alpha-D-glucose 6-phosphate(2-)
  6-Phospho-D-glucono-1,5-lactone = 6-O-phosphonato-D-glucono-1,5-lactone(2-)
  G6PD dimer and tetramer = any of G6PD dimer, G6PD tetramer
  G6PD dimer = complex of 2 G6PD (G6pdx), 2 NADP+
  G6PD tetramer = complex of 4 G6PD (G6pdx), 4 NADP+
PMID: 24066844, 5666113, 10745013
Follows, from another pathway: GPI dimer isomerizes Fru(6)P to G6P; HK1,2,3,GCK,HKDC1 phosphorylate Glc to form G6P
Next: step 2
Leads on, in another pathway, to: glutathione disulfide + NADPH + H(+) => 2 glutathione + NADP(+)

2. PGLS hydrolyzes D-glucono-1,5-lactone 6-phosphate
Equation: H2O + 6-Phospho-D-glucono-1,5-lactone -> PDG + H+
Takes place in: cytosol
Catalysed by: PGLS, 6-phosphogluconolactonase activity (EC 3.1.1.31)
Where:
  PDG = 6-phosphonatooxy-D-gluconate
PMID: 3932573, 10518023
Next: step 3

3. PGD decarboxylates 6-phospho-D-gluconate
Equation: PDG + NADP+ -> NADPH + RU5P + CO2
Takes place in: cytosol
Catalysed by: PGD dimer, phosphogluconate dehydrogenase (decarboxylating) activity (EC 1.1.1.44)
Where:
  RU5P = D-ribulose 5-phosphate(2-)
  PGD dimer = complex of 2 PGD
PMID: 3994686, 9920387, 3932573
Next: step 5, step 4
Leads on, in another pathway, to: glutathione disulfide + NADPH + H(+) => 2 glutathione + NADP(+)

4. RPE dimers isomerise RU5P to XY5P
Equation: RU5P -> XY5P
Takes place in: cytosol
Catalysed by: RPE:Fe2+ dimer, D-ribulose-phosphate 3-epimerase activity (EC 5.1.3.1)
Where:
  XY5P = D-xylulose 5-phosphate(2-)
  RPE:Fe2+ dimer = complex of 2 RPE:Fe2+
  RPE:Fe2+ = complex of Fe2+, RPE
PMID: 20923965, 7396409, 2581946
Next: step 9, step 7

5. D-ribulose 5-phosphate <=> ribose 5-phosphate
Equation: RU5P -> R5P
Takes place in: cytosol
Catalysed by: RPIA, ribose-5-phosphate isomerase activity (EC 5.3.1.6)
Where:
  R5P = D-ribofuranose 5-phosphate(2-)
PMID: 14988808
Next: step 7, PRPP biosynthesis
Leads on, in another pathway, to: PRPS dimers pyrophosphorylate R5P using ATP

6. RBKS phosphorylates ribose to R5P
Equation: ATP + D-ribose -> H+ + ADP + R5P
Takes place in: cytosol
Catalysed by: RBKS, ribokinase activity (EC 2.7.1.15)
Where:
  D-ribose = D-ribofuranose
PMID: 17585908, 18560757
Next: step 7

7. TKT dimer transfers two-carbon ketol group onto XY5P
Equation: R5P + XY5P -> SH7P + GA3P
Takes place in: cytosol
Catalysed by: TKT dimer, transketolase activity (EC 2.2.1.1)
Where:
  SH7P = sedoheptulose 7-phosphate(2-)
  GA3P = D-glyceraldehyde 3-phosphate(2-)
  TKT dimer = complex of 2 TKT, 2 Mg2+, 2 TPP
  TPP = thiamine(1+) diphosphate(3-)
PMID: 9357955
Follows, from another pathway: XYLB phosphorylates D-xylulose
Next: step 8

8. TALDO1 transforms sedoheptulose 7-phosphate and GA3P to Fru(6)P and E4P
Equation: SH7P + GA3P -> Fru(6)P + E4P
Takes place in: cytosol
Catalysed by: TALDO1 dimer, transaldolase activity (EC 2.2.1.2)
Where:
  Fru(6)P = beta-D-fructofuranose 6-phosphate(2-)
  E4P = D-erythrose 4-phosphate(2-)
  TALDO1 dimer = complex of 2 TALDO1
PMID: 11283793, 8300619, 10869557
Next: step 9

9. TKT dimer transfers two-carbon ketol group onto E4P
Equation: E4P + XY5P -> Fru(6)P + GA3P
Takes place in: cytosol
Catalysed by: TKT dimer, transketolase activity (EC 2.2.1.1)
PMID: 9357955
Follows, from another pathway: XYLB phosphorylates D-xylulose

10. PGM2:Mg2+ isomerises dR1P to dR5P
Equation: dR1P -> dR5P
Takes place in: cytosol
Catalysed by: PGM2:Mg2+, phosphopentomutase activity (EC 5.4.2.7)
Where:
  dR1P = 2-deoxy-alpha-D-ribose 1-phosphate(2-)
  dR5P = 2-deoxy-D-ribofuranose 5-phosphate(2-)
  PGM2:Mg2+ = complex of Mg2+, PGM2
PMID: 17804405
Next: step 11

11. DERA cleaves dR5P to GA3P and CH3CHO
Equation: dR5P -> GA3P + CH3CHO
Takes place in: cytosol
Catalysed by: DERA, deoxyribose-phosphate aldolase activity (EC 4.1.2.4)
Where:
  CH3CHO = acetaldehyde
PMID: 25229427

12. TKT dimer transfers two-carbon ketol group onto GA3P
Equation: Fru(6)P + GA3P -> E4P + XY5P
Takes place in: cytosol
Catalysed by: TKT dimer, transketolase activity (EC 2.2.1.1)
PMID: 9357955
Follows, from another pathway: GPI dimer isomerizes G6P; TPI1 dimer isomerizes DHAP to GA3P

13. TALDO1 transforms Fru(6)P and E4P to sedoheptulose 7-phosphate and GA3P
Equation: Fru(6)P + E4P -> SH7P + GA3P
Takes place in: cytosol
Catalysed by: TALDO1 dimer, transaldolase activity (EC 2.2.1.2)
PMID: 11283793, 8300619, 10869557
Follows, from another pathway: GPI dimer isomerizes G6P
Next: step 14

14. TKT dimer transfers two-carbon ketol group onto GA3P
Equation: SH7P + GA3P -> R5P + XY5P
Takes place in: cytosol
Catalysed by: TKT dimer, transketolase activity (EC 2.2.1.1)
PMID: 9357955
Follows, from another pathway: TPI1 dimer isomerizes DHAP to GA3P

15. RPE dimers isomerize XY5P to RU5P
Equation: XY5P -> RU5P
Takes place in: cytosol
Catalysed by: RPE:Fe2+ dimer, D-ribulose-phosphate 3-epimerase activity (EC 5.1.3.1)
PMID: 7396409, 2581946
Follows, from another pathway: XYLB phosphorylates D-xylulose

16. PGM2:Mg2+ isomerises R1P to R5P
Equation: R1P -> R5P
Takes place in: cytosol
Catalysed by: PGM2:Mg2+, phosphopentomutase activity (EC 5.4.2.7)
Where:
  R1P = alpha-D-ribose 1-phosphate(2-)
PMID: 17804405

17. ribose 5-phosphate <=> D-ribulose 5-phosphate
Equation: R5P -> RU5P
Takes place in: cytosol
Catalysed by: RPIA, ribose-5-phosphate isomerase activity (EC 5.3.1.6)
PMID: 14988808

18. SHPK phosphorylates Sedo to Sedo7P
Equation: Sedo + ATP -> SH7P + H+ + ADP
Takes place in: cytosol
Catalysed by: SHPK, sedoheptulokinase activity (EC 2.7.1.14)
Where:
  Sedo = sedoheptulose
PMID: 18775706, 18186520, 22682222

Participating genes (sub-pathways included) (13): Dera, G6pdx, Pgd, Pgls, Pgm2, Prps1, Prps2, Rbks, Rpe, Rpia, Shpk, Taldo1, Tkt

These steps make up the pathway: Pentose phosphate pathway
Reactome R-MMU-71336; GO: pentose-phosphate shunt (GO:0006098)

Parent pathway: Carbohydrate metabolism
Contains the pathways:
- PRPP biosynthesis

PMID: 3790084, 18987987, 5666113